Thiamine diphosphate biosynthesis in Arenicella xantha

Class: Cofactor biosynthesis. Proteins placed by automatic annotation (unreviewed entries).

Sub-pathway: thiamine diphosphate from thiamine phosphate
Step 1 of 1: thiamine-phosphate kinase (EC 2.7.4.16). Genes: thiL (DFR28_102197, A0A395JJB5)
  thiamine phosphate + ATP = thiamine diphosphate + ADP [RHEA:15913]
